Chromatin organisation > nucleosome remodeling > other chromatin remodeling activities > SMARCAL1-like group > chromatin remodeling factor (SMARCAL1)
Musa acuminata, MapMan bin assignment (PLAZA 5.0)

Identifier: 12.4.8.4.1
Parent bin: Chromatin organisation > nucleosome remodeling > other chromatin remodeling activities > SMARCAL1-like group

Genes assigned to this bin (3):
- Ma02_g20200
- Ma02_g20210
- Ma07_g28060
